Monobactam biosynthesis - Streptomyces halobius
KEGG pathway shau00261
Organism: Streptomyces halobius (Prokaryotes > Bacteria > Actinomycetota > Streptomyces)
Genes are placed on KEGG's reference pathway by orthology. The organism may not use every step.
Only part of this genome's gene assignments is listed here.
Class: Metabolism > Biosynthesis of other secondary metabolites

[Reactions]
L-Aspartate => 4-Phospho-L-aspartate. ATP + L-Aspartate <=> ADP + 4-Phospho-L-aspartate (R00480, EC 2.7.2.4). Catalysed by aspartate kinase: K9S39_21515.
Sulfate => Adenylyl sulfate. ATP + Sulfate <=> Diphosphate + Adenylyl sulfate (R00529, EC 2.7.7.4). Catalysed by sulfate adenylyltransferase subunit 2: cysD (K9S39_12060).
Pyruvate + L-Aspartate 4-semialdehyde => (2S,4S)-4-Hydroxy-2,3,4,5-tetrahydrodipicolinate. L-Aspartate 4-semialdehyde + Pyruvate <=> (2S,4S)-4-Hydroxy-2,3,4,5-tetrahydrodipicolinate + H2O (R10147, EC 4.3.3.7). Catalysed by 4-hydroxy-tetrahydrodipicolinate synthase: dapA (K9S39_13725), K9S39_31710, K9S39_38215.
(2S,4S)-4-Hydroxy-2,3,4,5-tetrahydrodipicolinate => 2,3,4,5-Tetrahydrodipicolinate. 2,3,4,5-Tetrahydrodipicolinate + NAD+ + H2O <=> (2S,4S)-4-Hydroxy-2,3,4,5-tetrahydrodipicolinate + NADH + H+ (R04198, EC 1.17.1.8). Catalysed by 4-hydroxy-tetrahydrodipicolinate reductase: dapB (K9S39_13750).
(2S,4S)-4-Hydroxy-2,3,4,5-tetrahydrodipicolinate => 2,3,4,5-Tetrahydrodipicolinate. 2,3,4,5-Tetrahydrodipicolinate + NADP+ + H2O <=> (2S,4S)-4-Hydroxy-2,3,4,5-tetrahydrodipicolinate + NADPH + H+ (R04199, EC 1.17.1.8). Catalysed by 4-hydroxy-tetrahydrodipicolinate reductase: dapB.
3-(4-Hydroxyphenyl)pyruvate => (S)-4-Hydroxymandelate. 3-(4-Hydroxyphenyl)pyruvate + Oxygen <=> (S)-4-Hydroxymandelate + CO2 (R06632, EC 1.13.11.46). Catalysed by 4-hydroxymandelate synthase: hppD (K9S39_10855).

[Other genes on the map]
K9S39_21510: aspartate-semialdehyde dehydrogenase [K00133; EC 1.2.1.11]
K9S39_29155: aspartate-semialdehyde dehydrogenase [K00133; EC 1.2.1.11]
